Organism: Mus musculus
Source: Rat Genome Database disease ontology annotations
Evidence codes: ISO sequence orthology

Genes annotated directly (1):
- Arid1b (AT-rich interaction domain 1B): ISO from ClinVar PMID:17576681

Further genes annotated to more specific terms (23):
Adcyap1 Ep300 Slc17a5 Lamb2 Ptpn11 Ticam1 Gatad2b Itpr1 Adnp Stim1 Myh11 Gabrg2 Ttn Adamtsl4 Dicer1 Orai1 Chrna3 Ngly1 Acta2 Gnb2 Tns2 Zfhx4 Sptbn4

Disease: pupil disease
Conditions which affect the structure or function of the pupil of the eye, including disorders of innervation to the pupillary constrictor or dilator muscles, and disorders of pupillary reflexes.
Identifier: DOID:238
Synonyms: Afferent Pupillary Defect; afferent pupillary defects; Deformed Pupil; deformed pupils; Efferent Pupillary Defect; efferent pupillary defects
Parent terms: is a eye disease; is a Neurologic Manifestations
Child terms with annotated genes: Pierson syndrome (3); ectopia lentis with ectopia of pupil (1); abnormal pupillary function (2); Miosis (6); Anisocoria (7); Mydriasis (4); Congenital Corneal Opacities, Cornea Guttata, and Corectopia (1)
